Multi-process regulation > UPR (Unfolded Protein Response) signalling > IRE1-bZIP60 pathway > bifunctional protein kinase and ribonuclease (IRE1)
Ananas comosus, MapMan bin assignment (PLAZA 5.0)

Identifier: 27.11.1.1
Parent bin: Multi-process regulation > UPR (Unfolded Protein Response) signalling > IRE1-bZIP60 pathway

Genes assigned to this bin (2):
- Aco015782
- Aco015785
